Organism: Pantoea vagans. Proteins placed by automatic annotation (unreviewed entries).

Sub-pathway: spermidine from putrescine
Step 1 of 1: spermidine synthase (EC 2.5.1.16). Genes: speE (LK04_15145, A0A0U3BXK1)
  S-adenosyl 3-(methylsulfanyl)propylamine + putrescine = S-methyl-5'-thioadenosine + spermidine + H(+) [RHEA:12721]

Pathway: spermidine biosynthesis (amine and polyamine biosynthesis) in Pantoea vagans.
